EMBL GEMs Blattabacterium cuenoti BPAA: Transport, Inner Membrane
Organism: Blattabacterium cuenoti BPAA
42 reactions and 3 genes.
The model file names no subsystems; reactions are grouped by the subsystem or pathway that their identifiers have in BiGG, VMH, KEGG or MetaCyc, so a group may be only a fragment of its pathway.

1. 1,2 diacylglycerol transport via flipping (periplasm to cytoplasm, n-C18:1)
   1,2-Diacyl-sn-glycerol (dioctadec-11-enoyl, n-C18:1) [periplasm] → 1,2-Diacyl-sn-glycerol (dioctadec-11-enoyl, n-C18:1) [cytosol]

2. 2-Acyl-sn-glycero-3-phosphoethanolamine (n-C14:1) transporter via facilitated diffusion (periplasm)
   2-Acyl-sn-glycero-3-phosphoethanolamine (n-C14:1) [periplasm] → 2-Acyl-sn-glycero-3-phosphoethanolamine (n-C14:1) [cytosol]

3. 2-Acyl-sn-glycero-3-phosphoglycerol (n-C12:0) transporter via facilitated diffusion (periplasm)
   2-Acyl-sn-glycero-3-phosphoglycerol (n-C12:0) [periplasm] → 2-Acyl-sn-glycero-3-phosphoglycerol (n-C12:0) [cytosol]

4. 2-Acyl-sn-glycero-3-phosphoglycerol (n-C14:0) transporter via facilitated diffusion (periplasm)
   2-Acyl-sn-glycero-3-phosphoglycerol (n-C14:0) [periplasm] → 2-Acyl-sn-glycero-3-phosphoglycerol (n-C14:0) [cytosol]

5. 2-Acyl-sn-glycero-3-phosphoglycerol (n-C16:0) transporter via facilitated diffusion (periplasm)
   2-Acyl-sn-glycero-3-phosphoglycerol (n-C16:0) [periplasm] → 2-Acyl-sn-glycero-3-phosphoglycerol (n-C16:0) [cytosol]

6. 2-Acyl-sn-glycero-3-phosphoglycerol (n-C18:0) transporter via facilitated diffusion (periplasm)
   2-Acyl-sn-glycero-3-phosphoglycerol (n-C18:0) [periplasm] → 2-Acyl-sn-glycero-3-phosphoglycerol (n-C18:0) [cytosol]

7. 2-oxobutanoate transport out via proton symport (periplasm)
   2-Oxobutanoate [cytosol] + H+ [cytosol] → H+ [periplasm] + 2-Oxobutanoate [periplasm]

8. Acetate reversible transport via proton symport (periplasm)
   Acetate [periplasm] + H+ [periplasm] ⇌ Acetate [cytosol] + H+ [cytosol]

9. D-alanyl-D-alanine (DalaDala) transport via ABC system (periplasm)
   ATP [cytosol] + H2O [cytosol] + D-Alanyl-D-alanine [periplasm] → ADP [cytosol] + D-Alanyl-D-alanine [cytosol] + H+ [cytosol] + Phosphate [cytosol]

10. L-aspartate transport in via proton symport (periplasm)
   L-Aspartate [periplasm] + H+ [periplasm] → L-Aspartate [cytosol] + H+ [cytosol]
   Genes: WP_015429898.1

11. Butyrate transport via proton symport, reversible (periplasm)
   Butyrate (n-C4:0) [periplasm] + H+ [periplasm] ⇌ Butyrate (n-C4:0) [cytosol] + H+ [cytosol]

12. CO2 transporter via diffusion (periplasm)
   CO2 [periplasm] ⇌ CO2 [cytosol]
   Genes: none (spontaneous)

13. Ethanol reversible transport via diffusion (periplasm)
   Ethanol [periplasm] ⇌ Ethanol [cytosol]
   Genes: none (spontaneous)

14. D-glucuronate transport via proton symport, reversible (periplasm)
   D-Glucuronate [periplasm] + H+ [periplasm] ⇌ D-Glucuronate [cytosol] + H+ [cytosol]

15. L-glutamate transport via proton symport, reversible (periplasm)
   L-Glutamate [periplasm] + H+ [periplasm] ⇌ L-Glutamate [cytosol] + H+ [cytosol]
   Genes: WP_015429898.1

16. Glycerol transport via channel (periplasm)
   Glycerol [cytosol] ⇌ Glycerol [periplasm]
   Genes: none (spontaneous)

17. Guanine transport via diffusion (periplasm)
   Guanine [periplasm] ⇌ Guanine [cytosol]

18. H2O transport via diffusion (periplasm)
   H2O [periplasm] ⇌ H2O [cytosol]
   Genes: none (spontaneous)

19. Hydrogen transport diffusion (periplasm)
   H2 [periplasm] ⇌ H2 [cytosol]
   Genes: none (spontaneous)

20. Hypoxanthine transport (periplasm)
   Hypoxanthine [periplasm] ⇌ Hypoxanthine [cytosol]

21. L-isoleucine reversible transport via proton symport (periplasm)
   H+ [periplasm] + L-Isoleucine [periplasm] ⇌ H+ [cytosol] + L-Isoleucine [cytosol]

22. Methanol reversible transport via diffusion (periplasm)
   Methanol [periplasm] ⇌ Methanol [cytosol]
   Genes: none (spontaneous)

23. Oxalate:Formate antiporter (periplasm)
   Formate [cytosol] + Oxalate [periplasm] ⇌ Oxalate [cytosol] + Formate [periplasm]

24. Phosphatidate transport via ABC system (n-C18:1, periplasm)
   ATP [cytosol] + H2O [cytosol] + 1,2-dioctadec-11-enoyl-sn-glycerol 3-phosphate [cytosol] → ADP [cytosol] + H+ [cytosol] + Phosphate [cytosol] + 1,2-dioctadec-11-enoyl-sn-glycerol 3-phosphate [periplasm]
   Genes: WP_015429645.1 or WP_015430126.1

25. Phosphatidylethanolamine transport via ABC system (n-C12:0, periplasm)
   ATP [cytosol] + H2O [cytosol] + Phosphatidylethanolamine (didodecanoyl, n-C12:0) [cytosol] → ADP [cytosol] + H+ [cytosol] + Phosphate [cytosol] + Phosphatidylethanolamine (didodecanoyl, n-C12:0) [periplasm]
   Genes: WP_015429645.1 or WP_015430126.1

26. Phosphatidylethanolamine transport via ABC system (n-C14:0, periplasm)
   ATP [cytosol] + H2O [cytosol] + Phosphatidylethanolamine (ditetradecanoyl, n-C14:0) [cytosol] → ADP [cytosol] + H+ [cytosol] + Phosphate [cytosol] + Phosphatidylethanolamine (ditetradecanoyl, n-C14:0) [periplasm]
   Genes: WP_015429645.1 or WP_015430126.1

27. Phosphatidylethanolamine transport via ABC system (n-C14:1, periplasm)
   ATP [cytosol] + H2O [cytosol] + Phosphatidylethanolamine (ditetradec-7-enoyl, n-C14:1) [cytosol] → ADP [cytosol] + H+ [cytosol] + Phosphate [cytosol] + Phosphatidylethanolamine (ditetradec-7-enoyl, n-C14:1) [periplasm]
   Genes: WP_015429645.1 or WP_015430126.1

28. Phosphatidylethanolamine transport via ABC system (n-C16:0, periplasm)
   ATP [cytosol] + H2O [cytosol] + Phosphatidylethanolamine (dihexadecanoyl, n-C16:0) [cytosol] → ADP [cytosol] + H+ [cytosol] + Phosphate [cytosol] + Phosphatidylethanolamine (dihexadecanoyl, n-C16:0) [periplasm]
   Genes: WP_015429645.1 or WP_015430126.1

29. Phosphatidylethanolamine transport via ABC system (n-C18:0, periplasm)
   ATP [cytosol] + H2O [cytosol] + Phosphatidylethanolamine (dioctadecanoyl, n-C18:0) [cytosol] → ADP [cytosol] + H+ [cytosol] + Phosphate [cytosol] + Phosphatidylethanolamine (dioctadecanoyl, n-C18:0) [periplasm]
   Genes: WP_015429645.1 or WP_015430126.1

30. Phosphatidylethanolamine transport via ABC system (n-C18:1, periplasm)
   ATP [cytosol] + H2O [cytosol] + Phosphatidylethanolamine (dioctadec-11-enoyl, n-C18:1) [cytosol] → ADP [cytosol] + H+ [cytosol] + Phosphate [cytosol] + Phosphatidylethanolamine (dioctadec-11-enoyl, n-C18:1) [periplasm]
   Genes: WP_015429645.1 or WP_015430126.1

31. Phosphatidylglycerol transport via ABC system (n-C12:0, periplasm)
   ATP [cytosol] + H2O [cytosol] + Phosphatidylglycerol (didodecanoyl, n-C12:0) [cytosol] → ADP [cytosol] + H+ [cytosol] + Phosphate [cytosol] + Phosphatidylglycerol (didodecanoyl, n-C12:0) [periplasm]
   Genes: WP_015429645.1 or WP_015430126.1

32. Phosphatidylglycerol transport via ABC system (n-C14:0, periplasm)
   ATP [cytosol] + H2O [cytosol] + Phosphatidylglycerol (ditetradecanoyl, n-C14:0) [cytosol] → ADP [cytosol] + H+ [cytosol] + Phosphate [cytosol] + Phosphatidylglycerol (ditetradecanoyl, n-C14:0) [periplasm]
   Genes: WP_015429645.1 or WP_015430126.1

33. Phosphatidylglycerol transport via ABC system (n-C16:0, periplasm)
   ATP [cytosol] + H2O [cytosol] + Phosphatidylglycerol (dihexadecanoyl, n-C16:0) [cytosol] → ADP [cytosol] + H+ [cytosol] + Phosphate [cytosol] + Phosphatidylglycerol (dihexadecanoyl, n-C16:0) [periplasm]
   Genes: WP_015429645.1 or WP_015430126.1

34. Phosphatidylglycerol transport via ABC system (n-C18:0, periplasm)
   ATP [cytosol] + H2O [cytosol] + Phosphatidylglycerol (dioctadecanoyl, n-C18:0) [cytosol] → ADP [cytosol] + H+ [cytosol] + Phosphate [cytosol] + Phosphatidylglycerol (dioctadecanoyl, n-C18:0) [periplasm]
   Genes: WP_015429645.1 or WP_015430126.1

35. Phosphatidylglycerol transport via ABC system (n-C18:1, periplasm)
   ATP [cytosol] + H2O [cytosol] + Phosphatidylglycerol (dioctadec-11-enoyl, n-C18:1) [cytosol] → ADP [cytosol] + H+ [cytosol] + Phosphate [cytosol] + Phosphatidylglycerol (dioctadec-11-enoyl, n-C18:1) [periplasm]
   Genes: WP_015429645.1 or WP_015430126.1

36. H+/Propionate symporter (periplasm)
   H+ [periplasm] + Propionate (n-C3:0) [periplasm] → H+ [cytosol] + Propionate (n-C3:0) [cytosol]

37. L-Prolinylglycine (Pro-Gly) transport via ABC system (periplasm)
   ATP [cytosol] + H2O [cytosol] + L-Prolinylglycine [periplasm] → ADP [cytosol] + H+ [cytosol] + Phosphate [cytosol] + L-Prolinylglycine [cytosol]

38. Pyridoxamine import
   Pyridoxamine [periplasm] → Pyridoxamine [cytosol]

39. Pyruvate reversible transport via proton symport (periplasm)
   H+ [periplasm] + Pyruvate [periplasm] ⇌ H+ [cytosol] + Pyruvate [cytosol]

40. Sulfite transport via ABC system (periplasm)
   ATP [cytosol] + H2O [cytosol] + Sulfite [periplasm] → ADP [cytosol] + H+ [cytosol] + Phosphate [cytosol] + Sulfite [cytosol]

41. Toluene transport via diffusion
   Toluene [periplasm] ⇌ Toluene [cytosol]

42. L-valine reversible transport via proton symport (periplasm)
   H+ [periplasm] + L-Valine [periplasm] ⇌ H+ [cytosol] + L-Valine [cytosol]